A KEGG organism pathway
Organism: Cydia strobilella (spruce-seed moth) (Eukaryotes > Animals > Insects > Lepidoptera)
Genes are placed on KEGG's reference pathway by orthology. The organism may not use every step.

Interactions and regulation (reference wiring, genes placed by orthology)
- Key: -> activation, -| inhibition, => induced expression, =| repressed expression, --- binding, -+- dissociation, ..> indirect effect, -/- lost interaction, ... state change.
- 134744949 [CUBN] --- Amnionless
- Cyanocobalamin/Methylcobalamin/Cobamide coenzyme --- 134744949 [CUBN]

Genes
- MRP (134745352): multidrug resistance-associated protein 1 [K05665; EC 7.6.2.3]
- SCRB4 (134746185): protein peste [K13885]
- 134753510: scavenger receptor class B member 1-like [K13885]
- dsb (134753546): scavenger receptor class B member 1 [K13885]
- 134755353: scavenger receptor class B member 1-like [K13885]
- 134743015: pancreatic triacylglycerol lipase-like isoform X1 [K14073; EC 3.1.1.3]
- 134743028: pancreatic triacylglycerol lipase [K14073; EC 3.1.1.3]
- 134754887: folate transporter 1-like isoform X1 [K14610]
- 134744457: solute carrier family 23 member 2 [K14611]
- 134749343: probable peptidoglycan muropeptide transporter SLC46 [K14613]
- 134749386: probable peptidoglycan muropeptide transporter SLC46 [K14613]
- 134744949: cubilin [K14616]
- 134743772: solute carrier family 52, riboflavin transporter, member 3 isoform X1 [K14620]
- 134743478: phospholipase B1, membrane-associated-like [K14621; EC 3.1.1.4, 3.1.1.5]
- Amnionless (134742767): protein amnionless [K18259]

Name of this pathway: Vitamin digestion and absorption - Cydia strobilella (spruce-seed moth)
KEGG pathway cstb04977
Class: Organismal Systems > Digestive system

Vitamins are a diverse and chemically unrelated group of organic substances that share a common feature of being essential for normal health and well-being. They catalyze numerous biochemical reactions. Because humans and other mammals cannot synthesize these compounds (except for some synthesis of niacin), they must obtain them from exogenous sources via intestinal absorption. Vitamins are classified based on their solubility in water or fat. Most of the water-soluble vitamins are transported across the small intestinal membrane by carrier-mediated mechanisms, but vitamin B12, cobalamin, is transported by a receptor-mediated mechanism. Intestinal absorption of fat-soluble vitamins requires all of the processes needed for fat absorption. After digestion, these vitamins and the products of pancreatic hydrolysis of triglycerides (TG) are emulsified by bile salts to form mixed micelles which are taken up by intestinal enterocytes and incorporated into chylomicrons (CM). CM are then secreted into the lymphatic system, and finally moves into the plasma.
